One subsystem of EMBL GEMs Puniceibacterium sediminis DSM 29052, a genome-scale metabolic model of Puniceibacterium sediminis DSM 29052: 4 reactions and 2 genes.
The model file names no subsystems; reactions are grouped by the subsystem or pathway that their identifiers have in BiGG, VMH, KEGG or MetaCyc, so a group may be only a fragment of its pathway.

reaction | equation | compartment | EC | gene rule | PMID
4 carboxy 2 hydroxymuconate 6 semialdehyde dehydrogenase | H2O + NAD+ + 2-Hydroxy-5-carboxymethylmuconate-Semialdehyde => 2 H+ + NADH + 5-Carboxymethyl-2-hydroxymuconate | cytosol | 1.2.1.60 | - | -
5 carboxymethyl 2 hydroxymuconate delta isomerase | 5-Carboxymethyl-2-hydroxymuconate => 5-Carboxy-2-oxohept-3-enedioate | cytosol | 5.3.3.10 | - | -
2-hydroxyhepta-2,4-diene-1,7-dioate isomerase | 2-Hydroxyhepta-2-4-dienedioate <=> 2-Oxohept-3-ene-1,7-dioate | cytosol | - | WP_089268538.1 or WP_089271409.1 | -
2-oxo-hept-3-ene-1,7-dioate hydratase | H2O + 2-Oxohept-3-ene-1,7-dioate => 2,4-Dihydroxyhept-2-enedioate | cytosol | 4.2.1.- | - | -

Subsystem: Tyrosine metabolism